Organism: Chenopodium quinoa
Source: MapMan bin assignment (PLAZA 5.0)

Genes assigned to this bin (6):
AUR62013380, AUR62020159, AUR62038533, LOC110683221, LOC110688236, LOC110699296

MapMan bin: Protein modification > phosphorylation > protein serine/threonine phosphatase superfamily > PPM/PP2C Mn/Mg-dependent phosphatase families > clade B phosphatase
Identifier: 18.4.25.2.2
Parent bin: Protein modification > phosphorylation > protein serine/threonine phosphatase superfamily > PPM/PP2C Mn/Mg-dependent phosphatase families
